Organism: Dialister histaminiformans. Proteins placed by automatic annotation (unreviewed entries).

Sub-pathway: FAD from FMN
Step 1 of 1: FAD synthase (EC 2.7.7.2); riboflavin kinase (EC 2.7.1.26). Genes: SAMN02910343_00022 (A0A1G5UTY6)
  FMN + ATP + H(+) = FAD + diphosphate [RHEA:17237]
  riboflavin + ATP = FMN + ADP + H(+) [RHEA:14357]

Pathway: FAD biosynthesis (cofactor biosynthesis) in Dialister histaminiformans.
